tRNA modification in Dactylococcopsis salina PCC 8305

Genome GCF_000317615.1 (Cyanobacteriota); 38 of 67 orthologous groups present.

- DusA, tRNA-dihydrouridine synthase (COG0042; EC 1.3.1.91): DACSA_RS14685 (WP_041235923.1, 336 aa)
- MiaA, tRNA A37 N6-isopentenylltransferase MiaA (COG0324; EC 2.5.1.75): DACSA_RS15635 (WP_015230680.1, 302 aa)
- MiaB, tRNA A37 methylthiotransferase MiaB (COG0621; EC 2.8.4.3): DACSA_RS03385 (WP_015228430.1, 447 aa), DACSA_RS14000 (WP_041235900.1, 438 aa)
- TsaB, tRNA A37 threonylcarbamoyladenosine modification protein TsaB (COG1214): DACSA_RS10025 (WP_015229645.1, 211 aa)
- TsaC, tRNA A37 threonylcarbamoyladenosine synthetase subunit TsaC/SUA5/YrdC (COG0009; EC 2.7.7.87): DACSA_RS00635 (WP_015227924.1, 214 aa), DACSA_RS01125 (WP_015228018.1, 191 aa)
- TsaD, tRNA A37 threonylcarbamoyltransferase TsaD (COG0533; EC 2.3.1.234): DACSA_RS11010 (WP_015229825.1, 348 aa)
- TsaE, tRNA A37 threonylcarbamoyladenosine biosynthesis protein TsaE (COG0802): DACSA_RS11855 (WP_015229982.1, 152 aa)
- TrmB, tRNA G46 N7-methylase TrmB (COG0220; EC 2.1.1.33): DACSA_RS09930 (WP_041235428.1, 217 aa)
- TrmD, tRNA G37 N-methylase TrmD (COG0336; EC 2.1.1.228): DACSA_RS12655 (WP_015230127.1, 230 aa)
- MnmA, tRNA U34 2-thiouridine synthase MnmA/TrmU, contains the PP-loop ATPase domain (COG0482; EC 2.8.1.13): DACSA_RS03765 (WP_041235303.1, 351 aa)
- MnmC, tRNA U34 5-methylaminomethyl-2-thiouridine-forming methyltransferase MnmC (COG4121; EC 2.1.1.61): DACSA_RS06395 (WP_015228964.1, 293 aa)
- MnmE, tRNA U34 5-carboxymethylaminomethyl modifying GTPase MnmE/TrmE (COG0486): DACSA_RS12270 (WP_015230054.1, 455 aa)
- MnmG, tRNA U34 5-carboxymethylaminomethyl modifying enzyme MnmG/GidA (COG0445): DACSA_RS05570 (WP_015228807.1, 635 aa)
- PcnB, tRNA nucleotidyltransferase/poly(A) polymerase (COG0617; EC 2.7.7.72): DACSA_RS06020 (WP_041235357.1, 410 aa), DACSA_RS11180 (WP_015229860.1, 940 aa)
- QueA, S-adenosylmethionine:tRNA-ribosyltransferase-isomerase (queuine synthetase) (COG0809; EC 2.4.99.17): DACSA_RS04155 (WP_041235681.1, 358 aa)
- QueC, 7-cyano-7-deazaguanine synthase (queuosine biosynthesis) (COG0603; EC 6.3.4.20): DACSA_RS05345 (WP_015228767.1, 225 aa)
- QueD, 6-pyruvoyl-tetrahydropterin synthase (COG0720; EC 4.1.2.50): DACSA_RS09405 (WP_015229528.1, 290 aa)
- QueE, 7-carboxy-7-deazaguanine synthase NrdG/QueE (COG0602; EC:4.3.99.3): DACSA_RS09665 (WP_015229576.1, 256 aa)
- QueFC, NADPH-dependent 7-cyano-7-deazaguanine reductase QueF, C-terminal domain (COG0780; EC 1.7.1.13): DACSA_RS14120 (WP_015230407.1, 134 aa)
- QueG, Epoxyqueuosine reductase QueG (queuosine biosynthesis) (COG1600; EC 1.17.99.6): DACSA_RS09100 (WP_015229470.1, 310 aa)
- SpoU, tRNA G18 (ribose-2'-O)-methylase SpoU (COG0566; EC 2.1.1.34): DACSA_RS08955 (WP_015229442.1, 257 aa), DACSA_RS09285 (WP_015229506.1, 236 aa)
- TadA, tRNA(Arg) A34 adenosine deaminase TadA (COG0590; EC 3.5.4.33): DACSA_RS15905 (WP_015230732.1, 144 aa), DACSA_RS17895 (WP_269544769.1, 171 aa)
- RluF, tRNA(Tyr)-35 pseudouridylate synthase RluF (COG1187): DACSA_RS04940 (WP_015228703.1, 247 aa)
- Tgt, Queuine/archaeosine tRNA-ribosyltransferase (COG0343; EC 2.4.2.29): DACSA_RS12895 (WP_015230178.1, 369 aa)
- TilS, tRNA(Ile)-lysidine synthase TilS/MesJ or tRNA-C32 2-thiocytidine synthase TtcA (COG0037; EC 6.3.4.19;EC 2.8.1.-): DACSA_RS17095 (WP_015230943.1, 325 aa)
- Trm4, tRNA-C34 or C48 C5-methylase Trm4/Trm9 (COG0144; EC:2.1.1.229;EC 2.1.1.-): DACSA_RS14975 (WP_015230557.1, 445 aa)
- TrmA, tRNA/tmRNA/rRNA uracil-C5-methylase, TrmA/RlmC/RlmD family (COG2265; EC 2.1.1.35;EC 2.1.1.189;EC 2.1.1.190): DACSA_RS10695 (WP_015229772.1, 463 aa), DACSA_RS12955 (WP_015230190.1, 425 aa)
- TrmJ, tRNA-C32,U32 (ribose-2'-O)-methylase TrmJ or a related methyltransferase (COG0565; EC 2.1.1.200): DACSA_RS00605 (WP_015227917.1, 249 aa)
- Dcm, tRNA-C38 C5-methylase DNMT2/TRDMT1 (COG0270; EC 2.1.1.204): DACSA_RS03185 (WP_015228396.1, 333 aa), DACSA_RS03860 (WP_198007626.1, 473 aa), DACSA_RS04005 (WP_015228543.1, 351 aa), DACSA_RS06505 (WP_015228983.1, 392 aa), DACSA_RS10080 (WP_015229655.1, 324 aa), DACSA_RS11555 (WP_041235843.1, 145 aa), DACSA_RS12050 (WP_015230016.1, 351 aa), DACSA_RS12910 (WP_041235486.1, 341 aa), DACSA_RS15490 (WP_015230652.1, 433 aa), DACSA_RS21770 (WP_051017346.1, 181 aa)
- CmoB, tRNA-U34 carboxymethyltransferase CmoB (COG0500; EC 2.5.1.-): DACSA_RS03775 (WP_015228500.1, 207 aa)
- CmoM, tRNA-U34 5-carboxymethoxyuridine methylase CmoM (COG2227; EC:2.1.1.-): DACSA_RS02205 (WP_015228214.1, 255 aa), DACSA_RS02965 (WP_041235279.1, 396 aa), DACSA_RS10050 (WP_015229650.1, 208 aa), DACSA_RS17145 (WP_015230952.1, 1724 aa), DACSA_RS17830 (WP_015231082.1, 227 aa)
- TapT, tRNA-U47 aminocarboxypropyltransferase TapT (COG1187; EC:2.5.1.25): DACSA_RS04940 (WP_015228703.1, 247 aa)
- TrmL, tRNA(Leu) C34 or U34 (ribose-2'-O)-methylase TrmL, contains SPOUT domain (COG0219; EC 2.1.1.207): DACSA_RS04570 (WP_015228633.1, 156 aa)
- TrmR, tRNA 5-hydroxyU34 O-methylase TrmR/YrrM (COG4122; EC 2.1.1.-): DACSA_RS05885 (WP_015228869.1, 279 aa)
- Trm1, tRNA-G26 N,N-dimethylase Trm1 (COG1867; EC 2.1.1.216): DACSA_RS16015 (WP_015230753.1, 384 aa)
- Trm14, tRNA-G6 N2-methylase Trm14 (COG0116; EC 2.1.1.256): DACSA_RS15830 (WP_015230717.1, 374 aa)
- TruA, tRNA-U38,U39,U40 pseudouridine synthase TruA (COG0101; EC 5.4.99.12): DACSA_RS18065 (WP_156800850.1, 278 aa)
- TruB, tRNA-U55 pseudouridine synthase TruB (COG0130; EC 5.4.99.25): DACSA_RS00885 (WP_015227973.1, 304 aa)
Not found in this genome: MiaE (COG4445), TcdA (COG1179), Bud32 (COG3642), Pcc1 (COG2892), Trm11 (COG1041), CCA1 (COG1746), Cgi121 (COG1617), Gcd14 (COG2519), Pus10 (COG1258), SEN2 (COG1676), SelU (COG2603), Tan1 (COG1818), Thg1 (COG4021), TiaS (COG1571), TmcA (COG1444), TmcAL (COG1323), Trl1 (COG5324), Trm5 (COG2520), Trm7 (COG0293), TrmFO (COG1206), TrmK (COG2384), TrmN6 (COG4123), TrmO (COG1720), TrmY (COG1901), Trm10 (COG2419), TruD (COG0585), Tyw1 (COG0731), Tyw3 (COG1590),  (COG2117)
